Pentose and glucuronate interconversions in Bacteroides uniformis ERR2221253
Subsystem of AGORA2 Bacteroides uniformis ERR2221253, a genome-scale metabolic model of Bacteroides uniformis ERR2221253, version 2.01. It holds 12 reactions and 12 genes.

reaction | equation | compartment | EC | gene rule | PMID
arabinose-5-phosphate isomerase | D-ribulose 5-phosphate(2-) <-> D-Arabinose 5-phosphate | cytosol | 5.3.1.13 | ERR2221253.contigs.RAST.CDS.2081 | -
altronate hydrolase | D-Altronate -> 2-Dehydro-3-deoxy-D-gluconate + H2O | cytosol | 4.2.1.7 | ERR2221253.contigs.RAST.CDS.1904 | -
2-dehydro-3-deoxygluconokinase | 2-Dehydro-3-deoxy-D-gluconate + ATP -> 2-Dehydro-3-deoxy-D-gluconate 6-phosphate + ADP + H+ | cytosol | 2.7.1.178, 2.7.1.45 | ERR2221253.contigs.RAST.CDS.1906 | -
L-arabinose isomerase | L-arabinose <-> L-Ribulose | cytosol | 5.3.1.4 | ERR2221253.contigs.RAST.CDS.1465 | -
glucuronate isomerase (D-glucuronate) | D-glucuronate <-> D-Fructuronate | cytosol | 5.3.1.12 | ERR2221253.contigs.RAST.CDS.2367 | -
Mannonate oxidoreductase | D-Mannonate + NAD+ <-> D-Fructuronate + H+ + NADH | cytosol | 1.1.1.57 | ERR2221253.contigs.RAST.CDS.2091 | -
glucuronate isomerase (D-galacturonate) | D-Galacturonate <-> D-Tagaturonate | cytosol | 5.3.1.12 | ERR2221253.contigs.RAST.CDS.2367 | -
tagaturonate reductase | D-Altronate + NAD+ <-> H+ + NADH + D-Tagaturonate | cytosol | 1.1.1.58 | ERR2221253.contigs.RAST.CDS.2369 | -
D-mannonate hydrolyase | D-Mannonate -> 2-Dehydro-3-deoxy-D-gluconate + H2O | cytosol | 4.2.1.8 | ERR2221253.contigs.RAST.CDS.2090 or ERR2221253.contigs.RAST.CDS.3347 | -
L-ribulose-phosphate 4-epimerase | L-Ribulose 5-phosphate <-> D-xylulose 5-phosphate(2-) | cytosol | 5.1.3.4 | ERR2221253.contigs.RAST.CDS.1464 | -
Rhamnulokinase | ATP + L-xylulose <-> ADP + H+ + L-Xylulose 1-phosphate | cytosol | 2.7.1.5 | ERR2221253.contigs.RAST.CDS.827 | -
xylose isomerase | aldehydo-D-xylose <-> D-xylulose | cytosol | 5.3.1.5 | ERR2221253.contigs.RAST.CDS.2332 | -

Genes: ERR2221253.contigs.RAST.CDS.2081, ERR2221253.contigs.RAST.CDS.1904, ERR2221253.contigs.RAST.CDS.1465, ERR2221253.contigs.RAST.CDS.1906, ERR2221253.contigs.RAST.CDS.2367, ERR2221253.contigs.RAST.CDS.2091, ERR2221253.contigs.RAST.CDS.2090, ERR2221253.contigs.RAST.CDS.3347, ERR2221253.contigs.RAST.CDS.1464, ERR2221253.contigs.RAST.CDS.827, ERR2221253.contigs.RAST.CDS.2369, ERR2221253.contigs.RAST.CDS.2332